One subsystem of EMBL GEMs Halobacteriovorax marinus SJ, a genome-scale metabolic model of Halobacteriovorax marinus SJ: 6 reactions and 9 genes.
The model file names no subsystems; reactions are grouped by the subsystem or pathway that their identifiers have in BiGG, VMH, KEGG or MetaCyc, so a group may be only a fragment of its pathway.

reaction | equation | compartment | EC | gene rule | PMID
Alanine racemase | L-Alanine ⇌ D-Alanine | cytosol | 5.1.1.1 | WP_014245335.1 | -
Aspartate semialdehyde dehydrogenase  irreversible | 4-Phospho-L-aspartate + H+ + Nicotinamide adenine dinucleotide phosphate - reduced → L-Aspartate 4-semialdehyde + Nicotinamide adenine dinucleotide phosphate + Phosphate | cytosol | 1.2.1.11 | WP_014244350.1 | -
L-asparaginase | L-Asparagine + H2O → L-Aspartate + Ammonium | cytosol | 3.5.1.38 | WP_014243936.1 | -
Asparagine synthase (glutamine-hydrolysing) | L-Aspartate + ATP + L-Glutamine + H2O → AMP + L-Asparagine + L-Glutamate + H+ + Diphosphate | cytosol | 6.3.5.4 | WP_014242773.1 or WP_044557179.1 | -
Aspartate transaminase | 2-Oxoglutarate + L-Aspartate ⇌ L-Glutamate + Oxaloacetate | cytosol | 2.6.1.1 | WP_014244296.1 or WP_014245206.1 or WP_044557600.1 | -
L-aspartate oxidase | L-Aspartate + H2O + O2 → Hydrogen peroxide + Ammonium + Oxaloacetate | cytosol | 1.4.3.2 | WP_014245694.1 | -

Subsystem: Alanine and Aspartate Metabolism